Organism: Thermaurantimonas aggregans. Proteins placed by automatic annotation (unreviewed entries).

Sub-pathway: (R)-pantoate from 3-methyl-2-oxobutanoate
Step 1 of 2: 3-methyl-2-oxobutanoate hydroxymethyltransferase (EC 2.1.2.11). Genes: panB (JCM31826_05090, A0A401XJ14)
  (6R)-5,10-methylene-5,6,7,8-tetrahydrofolate + 3-methyl-2-oxobutanoate + H2O = 2-dehydropantoate + (6S)-5,6,7,8-tetrahydrofolate [RHEA:11824]

Sub-pathway: beta-alanine from L-aspartate
Step 1 of 1: aspartate 1-decarboxylase (EC 4.1.1.11). Genes: panD (JCM31826_11030, A0A401XKW7)
  L-aspartate + H(+) = beta-alanine + CO2 [RHEA:19497]

Sub-pathway: (R)-pantothenate from (R)-pantoate and beta-alanine
Step 1 of 1: pantoate--beta-alanine ligase (AMP-forming) (EC 6.3.2.1). Genes: panC (JCM31826_11020, A0A401XKV5)
  (R)-pantoate + beta-alanine + ATP = (R)-pantothenate + AMP + diphosphate + H(+) [RHEA:10912]

Pathway: (R)-pantothenate biosynthesis (cofactor biosynthesis) in Thermaurantimonas aggregans.
